Beta-alanine biosynthesis in Spirodela intermedia

Class: Amino-acid biosynthesis. Proteins placed by automatic annotation (unreviewed entries).

Other members. Genes: SI7747_09011153 (A0A7I8J401)
